EMBL GEMs Desulfobulbus mediterraneus DSM 13871: Vitamins and Cofactor Biosynthesis
Organism: Desulfobulbus mediterraneus DSM 13871
12 reactions and 10 genes.
The model file names no subsystems; reactions are grouped by the subsystem or pathway that their identifiers have in BiGG, VMH, KEGG or MetaCyc, so a group may be only a fragment of its pathway.

- Chorismate + H+ + IMP + Phosphoenolpyruvate -> CO2 + 2 Phosphate + Pyruvate + Futalosine in the cytosol. Futalosine synthase, encoded by WP_028584822.1.
- H2O + Futalosine -> Hypoxanthine + De-hypoxanthine futalosine in the cytosol. Futalosine hydrolase (EC 3.2.2.26), encoded by WP_084456708.1.
- 2 S-Adenosyl-L-methionine + 2 Flavodoxin reduced + De-hypoxanthine futalosine -> 2 5'-Deoxyadenosine + 2 Flavodoxin semi oxidized + 2 L-Methionine + Cyclic de-hypoxanthine futalosine in the cytosol. Dehypoxanthinylfutalosine cyclase, encoded by WP_028584820.1 or WP_028584821.1.
- Cyclic de-hypoxanthine futalosine -> 1,4-Dihydroxy-2-naphthoate + D-Glyceraldehyde in the cytosol. 1,4-dihydroxy-6-naphthoate synthase, encoded by WP_028584644.1.
- 4-Amino-5-hydroxymethyl-2-methylpyrimidine + CTP -> 4-Amino-2-methyl-5-phosphomethylpyrimidine + CDP + H+ in the cytosol. Hydroxymethylpyrimidine kinase (CTP), encoded by WP_035246080.1.
- 4-Amino-5-hydroxymethyl-2-methylpyrimidine + UTP -> 4-Amino-2-methyl-5-phosphomethylpyrimidine + H+ + UDP in the cytosol. Hydroxymethylpyrimidine kinase (UTP), encoded by WP_035246080.1.
- 4-Amino-5-hydroxymethyl-2-methylpyrimidine + GTP -> 4-Amino-2-methyl-5-phosphomethylpyrimidine + GDP + H+ in the cytosol. Hydroxymethylpyrimidine kinase (GTP), encoded by WP_035246080.1.
- FADH2 + H+ + 5,10-Methylenetetrahydrofolate -> 5-Methyltetrahydrofolate + FAD in the cytosol. 5,10-methylenetetrahydrofolate reductase (FADH2) (EC 1.7.99.5), no gene assigned.
- D-4'-Phosphopantothenate + CTP + L-Cysteine -> N-((R)-4-Phosphopantothenoyl)-L-cysteine + CDP + H+ + Phosphate in the cytosol. Phosphopantothenate-cysteine ligase (EC 6.3.2.5), encoded by WP_051305552.1.
- 2 S-Adenosyl-L-methionine + Coproporphyrinogen III + 2 NADPH + 2 Ferredoxin (oxidized form 4:2) -> 2 CO2 + 2 5'-Deoxyadenosine + 2 H+ + 2 L-Methionine + 2 NADP+ + Protoporphyrinogen IX + 2 Ferredoxin (reduced form 4:2) in the cytosol. Oxygen Independent coproporphyrinogen-III oxidase, encoded by WP_028585864.1.
- 2-C-methyl-D-erythritol 2,4-cyclodiphosphate + H+ + Ferredoxin (reduced form 4:2) -> 1-hydroxy-2-methyl-2-(E)-butenyl 4-diphosphate + H2O + Ferredoxin (oxidized form 4:2) in the cytosol. 2C-methyl-D-erythritol 2,4 cyclodiphosphate dehydratase, encoded by WP_028585151.1.
- 3 FAD + Protoporphyrinogen IX -> 3 FADH2 + Protoporphyrin in the cytosol. Protoporphyrinogen oxidase (anaerobic, FAD), encoded by WP_028584980.1.

Genes: WP_028585864.1, WP_028584644.1, WP_028584820.1, WP_028584821.1, WP_084456708.1, WP_028584822.1, WP_035246080.1, WP_028585151.1, WP_051305552.1, WP_028584980.1